# Cell cycle organisation > organelle division > plastid division > dynamin-like protein (ARC5)

Organism: Dioscorea dumetorum
Source: MapMan bin assignment (PLAZA 5.0)

Genes assigned to this bin (1):
- DDU739G0175

Identifier: 13.6.1.3
Parent bin: Cell cycle organisation > organelle division > plastid division
